L-tryptophan degradation via kynurenine pathway in Streptosporangium sandarakinum

Class: Amino-acid degradation. Proteins placed by automatic annotation (unreviewed entries).

Sub-pathway: L-kynurenine from L-tryptophan
Step 1 of 2: tryptophan 2,3-dioxygenase (EC 1.13.11.11). Genes: kynA (HDA43_000449, A0A852UQN4), kynA (HDA43_006099, A0A852V288)
  L-tryptophan + O2 = N-formyl-L-kynurenine [RHEA:24536]
